Organism: Bacteroides stercoris ATCC 43183
Category: Metabolite Pathway / Metabolic
Propagated by homology from SMP0000774

## Summary
2,3-Dihydroxybenzoate, also known as 2-pyrochatechuic acid or hypogallic acid, is a phenol compound found in bacteria that can be a component of siderophores. These are compounds that strongly bind iron molecules and allow them to be taken up and used by the bacteria in cases of iron scarcity. An example of a siderophore in E. coli is enterobactin, which can be produced from 2,3-dihydroxybenzoate as part of the enterobactin biosynthesis pathway. In this pathway, chorismate, which is the product of the chorismate biosynthesis pathway, is converted to isochorismate in a reaction catalyzed by isochorismate synthase. Following this, a water molecule is added to isochorismate by isochorismatase, which then removes a pyruvic acid molecule as a byproduct, and forms (2S, 3S)-2,3-dihydroxy-2,3-dihydrobenzoate. Finally, 2,3-dihydro-2,3-dihydroxybenzoate dehydrogenase catalyzes the dehydrogenation of (2S, 3S)-2,3-dihydroxy-2,3-dihydrobenzoate into 2-pyrocatechuric acid (2,3-dihydroxybenzoate), using NAD as a cofactor. 2-Pyrocatechuric acid can then be used as a part of the enterobactin biosynthesis pathway, or it can be converted to 2-carboxymuconate by blue copper oxidase cueO.

## Reactions among these elements
1. Chorismate => isochorismate; enzyme: Isochorismate synthase

## Compounds and other labels in the diagram
(2S,3S)-2,3-dihydroxy-2,3-dihydrobenzoate; 2-Carboxymuconate; 2-Pyrocatechuic acid; Chorismate; Hydrogen Ion; isochorismate; NAD; NADH; Oxygen; Pyruvic acid; Water

Pathway: 2,3-Dihydroxybenzoate Biosynthesis (SMP0364019, PW369863)